Riboflavin metabolism in Acidibacillus ferrooxidans SLC66
Subsystem of EMBL GEMs Acidibacillus ferrooxidans SLC66, a genome-scale metabolic model of Acidibacillus ferrooxidans SLC66. It holds 3 reactions and 3 genes.
The model file names no subsystems; reactions are grouped by the subsystem or pathway that their identifiers have in BiGG, VMH, KEGG or MetaCyc, so a group may be only a fragment of its pathway.

- FMN + H2O -> Phosphate + Riboflavin in the cytosol. ACP1 FMN (EC 3.1.3.2), encoded by WP_067564887.1.
- GTP + 3 H2O -> Formate + 2 H+ + Diphosphate + 2 5 Diamino 6 hydroxy 4 5 phosphoribosylamino pyrimidine in the cytosol. GTP cyclohydrolase II, encoded by WP_067561822.1.
- H+ + H2O + 2 5 Diamino 6 hydroxy 4 5 phosphoribosylamino pyrimidine -> 5-Amino-6-(5'-phosphoribosylamino)uracil + Ammonium in the cytosol. Diaminohydroxyphosphoribosylaminopyrimidine deaminase, encoded by WP_067561818.1.

Genes: WP_067564887.1, WP_067561818.1, WP_067561822.1